Ligand: lama5
Organism: Xenopus tropicalis

Receptors in cell-cell communication lists:
- bcam: listed by ConnectomeDB2025; inferred from the human pair; PMID 11133776, 12244066
- cd44: listed by ConnectomeDB2025; inferred from the human pair; PMID 15256450
- dag1: listed by ConnectomeDB2025; inferred from the human pair; PMID 14701821, 16709410
- itga3: listed by ConnectomeDB2025; inferred from the human pair; PMID 16413178, 9624186
- itga6: listed by ConnectomeDB2025; inferred from the human pair; PMID 10194432, 16413178
- itga7: listed by ConnectomeDB2025; inferred from the human pair; PMID 16413178
- itgb1: listed by ConnectomeDB2025; inferred from the human pair; PMID 10194432, 16413178, 9624186
- itgb4: listed by ConnectomeDB2025; inferred from the human pair; PMID 16413178